Fatty acid beta-oxidation in Neobacillus piezotolerans

Class: Lipid metabolism. Proteins placed by automatic annotation (unreviewed entries).

Member: 3-hydroxyacyl-CoA dehydrogenase (EC 1.1.1.35). Genes: DRW41_08980 (A0A3D8GTZ8)
  a (3S)-3-hydroxyacyl-CoA + NAD(+) = a 3-oxoacyl-CoA + NADH + H(+) [RHEA:22432]
